Organism: Senna tora. Proteins placed by automatic annotation (unreviewed entries).

Other members. Genes: G2W53_040921 (A0A834SG79), G2W53_041056 (A0A834SGG2), G2W53_040919 (A0A834SGH6), G2W53_035461 (A0A834SQ71), G2W53_025505 (A0A834TE23), G2W53_025501 (A0A834TEY5), G2W53_040924 (A0A834VXK6), G2W53_035459 (A0A834W7K5), G2W53_033019 (A0A834W853), G2W53_012409 (A0A834WRT9)

Pathway: sucrose metabolism (glycan biosynthesis) in Senna tora.
